# Carbapenem biosynthesis - Streptococcus tangpeifui
KEGG pathway stag00332
Organism: Streptococcus tangpeifui (Prokaryotes > Bacteria > Bacilli > Streptococcus)
Genes are placed on KEGG's reference pathway by orthology. The organism may not use every step.
Only part of this genome's gene assignments is listed here.
Class: Metabolism > Biosynthesis of other secondary metabolites

[Reactions]
* L-Glutamate => L-Glutamyl 5-phosphate. ATP + L-Glutamate <=> ADP + L-Glutamyl 5-phosphate (R00239, EC 2.7.2.11). Catalysed by glutamate 5-kinase: proB (ACFSN5_01600).
